AGORA2 Bifidobacterium animalis RH: Plant polysaccharide degradation
Organism: Bifidobacterium animalis RH
5 reactions and 4 genes.

reaction | equation | compartment | EC | gene rule | PMID
arabinotriose arabinosidase | Arabinotriose + 2 Water -> 3 L-arabinose | extracellular space | 3.2.1.55 | Bifidobacterium_animalis_RH__.RAST.CDS.63 | -
a-galactosidase (melibiose) | Water + Melibiose -> D-Galactose + D-glucose | cytosol | 3.2.1.22 | Bifidobacterium_animalis_RH__.RAST.CDS.1552 or Bifidobacterium_animalis_RH__.RAST.CDS.1612 | -
a-galactosidase (stachyose) | Water + Stachyose <-> D-Galactose + Raffinose | cytosol | 3.2.1.22 | Bifidobacterium_animalis_RH__.RAST.CDS.1612 or Bifidobacterium_animalis_RH__.RAST.CDS.1552 | -
Raffinose galactohydrolase | Water + Raffinose -> D-Galactose + Sucrose | cytosol | 3.2.1.22 | Bifidobacterium_animalis_RH__.RAST.CDS.1612 or Bifidobacterium_animalis_RH__.RAST.CDS.1552 | -
sucrose hydrolyzing enzyme | Water + Sucrose -> D-Fructose + D-glucose | cytosol | 3.2.1.26 | Bifidobacterium_animalis_RH__.RAST.CDS.1603 | -

Genes: Bifidobacterium_animalis_RH__.RAST.CDS.63, Bifidobacterium_animalis_RH__.RAST.CDS.1552, Bifidobacterium_animalis_RH__.RAST.CDS.1612, Bifidobacterium_animalis_RH__.RAST.CDS.1603